Human immunodeficiency virus 1 infection - Myotis myotis (greater mouse-eared bat)
KEGG pathway mmyo05170
Organism: Myotis myotis (greater mouse-eared bat) (Eukaryotes > Animals > Mammals > Chiroptera)
Derived from the reference map by orthology, which does not show that the pathway is active here.
Class: Human Diseases > Infectious disease: viral

[Interactions and regulation (reference wiring, genes placed by orthology)]
* FBXW11 group (FBXW11, BTRC, SKP1, CUL1, RBX1, 118659056 [SKP1], 118667519 [SKP1], 118669808 [SKP1], 118672352 [SKP1], 118677220 [CUL1], 118659026 [RBX1], 118663966 [RBX1], 118663967 [RBX1]) inhibits CD4 by ubiquitination.
* CXCR4 activates GNAI1 group (GNAI1, GNAI2, GNAI3, GNAO1, 118675794 [GNAI]), GNAQ/GNA11 and GNB1 group (GNB1, GNB2, GNB3, GNB4, GNB5, GNG2, GNG3, GNG4, GNG5, GNG7, GNG8, GNG10, GNG14, GNG12, GNG13, GNGT2, 118653683 [GNG5], 118661166 [GNG5], 118663367 [GNG5], 118666631 [GNG5], 118673940 [GNG5], 118658043 [GNG10], 118666214 [GNG11], 118666579 [GNGT1]).
* CXCR4 indirectly activates 118679652 [TNF].
* GNAI1 group activates PIK3CB group (PIK3CB, PIK3CA, PIK3CD, PIK3R1, PIK3R2, 118675217 [PIK3R1_2_3]).
* PIK3CB group activates PTK2 and HRAS/KRAS/NRAS.
* PIK3CB group activates Phosphatidylinositol-3,4,5-trisphosphate.
* Phosphatidylinositol-3,4,5-trisphosphate activates AKT1/AKT2/AKT3.
* AKT1/AKT2/AKT3 inhibits BAD by phosphorylation.
* AKT1/AKT2/AKT3 indirectly activates MTOR and NFKB1/RELA.
* MTOR activates RPS6KB2 group (RPS6KB2, RPS6KB1, 118649569 [RPS6KB], 118649570 [RPS6KB]) by phosphorylation.
* NFKB1/RELA indirectly activates FOS/JUN.
* PTK2 activates PTK2B.
* PTK2B binds PXN and CRK/CRKL.
* HRAS/KRAS/NRAS activates RAF1.
* RAF1 activates MAP2K1/MAP2K2 by phosphorylation.
* MAP2K1/MAP2K2 activates MAPK3/MAPK1 by phosphorylation.
* GNAQ/GNA11 activates PLCG1/PLCG2.
* PLCG1/PLCG2 activates D-myo-Inositol 1,4,5-trisphosphate and Diacylglycerol.
* Diacylglycerol indirectly activates PRKCA/PRKCB/PRKCG.
* D-myo-Inositol 1,4,5-trisphosphate activates ITPR1/ITPR2/ITPR3.
* 118679652 [TNF] activates TNFRSF1B.
* TNFRSF1B indirectly inhibits BCL2L1.
* GNB1 group activates RAC1/RAC2/RAC3.
* RAC1/RAC2/RAC3 activates PAK1 group (PAK1, PAK2, PAK3, PAK4, PAK5, PAK6).
* PAK1 group activates LIMK1/LIMK2.
* LIMK1/LIMK2 activates CFL1 group (CFL1, 118651845 [CFL], 118660608 [CFL], 118661786 [CFL]).
* 118668296 [CCR5] activates GNAI1 group, GNAQ/GNA11 and GNB1 group.
* 118668296 [CCR5] indirectly activates 118679652 [TNF].
* Calcium cation activates CALM3 group (CALM3, CALML4, CALML6, CALM1, CALM2, 118658241 [CALM], 118664770 [CALM], 118665751 [CALM], 118672571 [CALM], 118677428 [CALM]) and PRKCA/PRKCB/PRKCG.
* CALM3 group binds PPP3CC group (PPP3CC, PPP3CB, PPP3CA, PPP3R2, PPP3R1).
* PPP3CC group activates NFATC1 group (NFATC1, NFATC2, NFATC3, NFATC4) by dephosphorylation.
* TLR2 activates MYD88.
* MYD88 activates the complex of IRAK1 + IRAK4.
* The complex of IRAK1 + IRAK4 activates TRAF6.
* TRAF6 activates the complex of MAP3K7 + TAB1 + TAB2.
* The complex of MAP3K7 + TAB1 + TAB2 activates CHUK/IKBKB/IKBKG.
* The complex of MAP3K7 + TAB1 + TAB2 indirectly activates MAPK3/MAPK1, MAPK11/MAPK13/MAPK14 and MAPK9 group (MAPK9, MAPK10, MAPK8, 118652068 [JNK]).
* MAPK11/MAPK13/MAPK14 activates FOS/JUN.
* FOS/JUN induces expression of 118679652 [TNF].
* TLR4 activates MYD88.
* NFKB1/RELA induces expression of 118667586 [IFNA], IFNB1 and 118679652 [TNF].
* CGAS activates Cyclic GMP-AMP.
* Cyclic GMP-AMP activates STING1.
* STING1 activates TBK1.
* TBK1 activates IRF3 by phosphorylation.
* IRF3 induces expression of 118667586 [IFNA], IFNB1, SAMHD1, 118664400 [TRIM5] group (118664400 [TRIM5], 118664739 [TRIM5], 118664744 [TRIM5], 118664747 [TRIM5], 118664748 [TRIM5]) and BST2.
* 118679652 [TNF] activates TNFRSF1A.
* TNFRSF1A activates the complex of RIPK1 + TRADD + TRAF5 and the complex of FADD + TRADD.
* The complex of FADD + TRADD activates CASP8.
* CASP8 activates CASP3 and BID.
* BID activates BAX and BAK1.
* BAK1 activates 118654943 [CYC]/118666111 [CYC]/118679308 [CYC].
* 118654943 [CYC]/118666111 [CYC]/118679308 [CYC] activates CASP9.
* CASP9 activates CASP3.
* BAX activates 118654943 [CYC]/118666111 [CYC]/118679308 [CYC].
* The complex of RIPK1 + TRADD + TRAF5 + TRAF2 activates CHUK/IKBKB/IKBKG, MAP2K6/118662418 [MAP2K3] and MAP2K7.
* MAP2K7 activates MAPK9 group by phosphorylation.
* MAPK9 group activates FOS/JUN.
* MAP2K6/118662418 [MAP2K3] activates MAPK11/MAPK13/MAPK14 by phosphorylation.
* FASLG activates FAS.
* FAS activates the complex of FADD + TRADD.
* BAD inhibits BCL2.
* BCL2 inhibits BAX and BAK1.
* The complex of CUL4A/CUL4B + DDB1 + DCAF1 indirectly activates ATM/ATR.
* ATM/ATR activates CHEK1 by phosphorylation.
* CHEK1 activates WEE1/WEE2 by phosphorylation.
* CHEK1 inhibits CDC25C by phosphorylation.
* CDC25C activates CDK1 by dephosphorylation.
* WEE1/WEE2 inhibits CDK1 by phosphorylation.
* CD3E group (CD3E, CD3G, CD3D, CD247) indirectly inhibits FASLG.
* The complex of TAP1/TAP2 + TAPBP binds the complex of PDIA3 + CALR.
* The complex of PDIA3 + CALR binds 118652788 [MHC1] group (118652788 [MHC1], 118655123 [MHC1], 118655161 [MHC1], 118655171 [MHC1], 118658369 [MHC1], 118659954 [MHC1], 118659955 [MHC1], 118659956 [MHC1], 118659957 [MHC1], 118662409 [MHC1], 118679578 [MHC1]).
* 118652788 [MHC1] group binds B2M.
* 118652788 [MHC1] group changes state to 118652788 [MHC1] group.
* 118652788 [MHC1] group binds AP1B1 group (AP1B1, AP1G1, AP1G2, AP1M1, AP1M2, AP1S2, AP1S1, AP1S3).

[Genes]
* PIK3CB (118668125): phosphatidylinositol 4,5-bisphosphate 3-kinase catalytic subunit beta isoform isoform X1 [K00922; EC 2.7.1.153]
* PIK3CA (118675045): phosphatidylinositol 4,5-bisphosphate 3-kinase catalytic subunit alpha isoform isoform X1 [K00922; EC 2.7.1.153]
* PIK3CD (118677590): phosphatidylinositol 4,5-bisphosphate 3-kinase catalytic subunit delta isoform isoform X1 [K00922; EC 2.7.1.153]
* PLCG1 (118662889): 1-phosphatidylinositol 4,5-bisphosphate phosphodiesterase gamma-1 isoform X1 [K01116; EC 3.1.4.11]
* CDK1 (118670038): cyclin-dependent kinase 1 isoform X1 [K02087; EC 2.7.11.22, 2.7.11.23]
* BAD (118665363): bcl2-associated agonist of cell death [K02158]
* BAX (118655437): apoptosis regulator BAX isoform X1 [K02159]
* BCL2 (118663765): apoptosis regulator Bcl-2 isoform X1 [K02161]
* CALM3 (118652797): calmodulin-3 [K02183]
* CALML4 (118654466): calmodulin-like protein 4 isoform X1 [K02183]
* CALML6 (118655601): calmodulin-like protein 6 [K02183]
* 118658241: neo-calmodulin-like [K02183]
* CALM1 (118659208): calmodulin-1 [K02183]
* 118664770: calmodulin-like protein 5 [K02183]
* 118665751: calmodulin-alpha-like isoform X1 [K02183]
* CALM2 (118669030): calmodulin-2 [K02183]
* 118672571: LOW QUALITY PROTEIN: calmodulin-like protein 3 [K02183]
* 118677428: calmodulin-like [K02183]
* CASP3 (118650210): caspase-3 isoform X1 [K02187; EC 3.4.22.56]
* CHEK1 (118678155): serine/threonine-protein kinase Chk1 [K02216; EC 2.7.11.1]
* FADD (118665178): FAS-associated death domain protein [K02373]
* NFKB1 (118671867): nuclear factor NF-kappa-B p105 subunit isoform X1 [K02580]
* PIK3R1 (118656203): phosphatidylinositol 3-kinase regulatory subunit alpha isoform X1 [K02649]
* PIK3R2 (118657573): phosphatidylinositol 3-kinase regulatory subunit beta isoform X1 [K02649]
* 118675217: phosphatidylinositol 3-kinase regulatory subunit gamma isoform X1 [K02649]
* PRKCA (118671569): protein kinase C alpha type isoform X1 [K02677; EC 2.7.11.13]
* HRAS (118648965): GTPase HRas isoform X1 [K02833]
* RIPK1 (118675368): receptor-interacting serine/threonine-protein kinase 1 [K02861; EC 2.7.11.1]
* SKP1 (118657630): S-phase kinase-associated protein 1 [K03094]
* 118659056: S-phase kinase-associated protein 1-like [K03094]
* 118667519: S-phase kinase-associated protein 1-like [K03094]
* 118669808: S-phase kinase-associated protein 1-like isoform X1 [K03094]
* 118672352: S-phase kinase-associated protein 1-like [K03094]
* 118679652: tumor necrosis factor superfamily, member 2 [K03156]
* TNFRSF1A (118649937): tumor necrosis factor receptor superfamily member 1A [K03158]
* TRADD (118674287): tumor necrosis factor receptor type 1-associated DEATH domain protein isoform X1 [K03171]
* TRAF2 (118655263): TNF receptor-associated factor 2 isoform X1 [K03173; EC 2.3.2.27]
* TRAF6 (118665127): TNF receptor-associated factor 6 [K03175; EC 2.3.2.27]
* CUL1 (118666292): cullin-1 isoform X1 [K03347]
* 118677220: cullin-1-like [K03347]
* FBXW11 (118658168): F-box/WD repeat-containing protein 11 isoform X1 [K03362]
* BTRC (118669829): F-box/WD repeat-containing protein 1A isoform X1 [K03362]
* RBX1 (118650853): E3 ubiquitin-protein ligase RBX1 isoform X1 [K03868; EC 2.3.2.32]
* 118659026: E3 ubiquitin-protein ligase RBX1-like [K03868; EC 2.3.2.32]
* 118663966: E3 ubiquitin-protein ligase RBX1-like [K03868; EC 2.3.2.32]
* 118663967: E3 ubiquitin-protein ligase RBX1-like [K03868; EC 2.3.2.32]
* 118661708: elongin-C-like [K03872]
* ELOC (118670947): elongin-C [K03872]
* ELOB (118656866): elongin-B [K03873]
* 118668296: C-C chemokine receptor type 5-like [K04180]
* CXCR4 (118661864): C-X-C chemokine receptor type 4 [K04189]
* GNG14 (118652667): putative guanine nucleotide-binding protein G(I)/G(S)/G(O) subunit gamma-14 isoform X1 [K04347]
* GNG12 (118677067): guanine nucleotide-binding protein G(I)/G(S)/G(O) subunit gamma-12 [K04347]
* PPP3CC (118658346): serine/threonine-protein phosphatase 2B catalytic subunit gamma isoform isoform X1 [K04348; EC 3.1.3.16]
* PPP3CB (118670147): serine/threonine-protein phosphatase 2B catalytic subunit beta isoform isoform X1 [K04348; EC 3.1.3.16]
* PPP3CA (118671846): serine/threonine-protein phosphatase 2B catalytic subunit alpha isoform isoform X1 [K04348; EC 3.1.3.16]
* RAF1 (118668076): RAF proto-oncogene serine/threonine-protein kinase isoform X1 [K04366; EC 2.7.11.1]
* MAP2K1 (118654213): dual specificity mitogen-activated protein kinase kinase 1 isoform X1 [K04368; EC 2.7.12.2]
* MAP2K2 (118657986): dual specificity mitogen-activated protein kinase kinase 2 isoform X1 [K04369; EC 2.7.12.2]
* MAPK3 (118656605): mitogen-activated protein kinase 3 [K04371; EC 2.7.11.24]
* MAPK1 (118678650): mitogen-activated protein kinase 1 isoform X1 [K04371; EC 2.7.11.24]
* FOS (118658230): proto-oncogene c-Fos [K04379]
* FASLG (118673639): tumor necrosis factor ligand superfamily member 6 [K04389]
* FAS (118669989): tumor necrosis factor receptor superfamily member 6 isoform X1 [K04390]
* RAC1 (118657696): ras-related C3 botulinum toxin substrate 1 isoform X1 [K04392]
* CASP8 (118661495): caspase-8 isoform X1 [K04398; EC 3.4.22.61]
* CASP9 (118677148): caspase-9 isoform X1 [K04399; EC 3.4.22.62]
* TAB1 (118650066): TGF-beta-activated kinase 1 and MAP3K7-binding protein 1 isoform X1 [K04403]
* TAB2 (118659738): TGF-beta-activated kinase 1 and MAP3K7-binding protein 2 isoform X1 [K04404]
* PAK1 (118664605): serine/threonine-protein kinase PAK 1 [K04409; EC 2.7.11.1]
* PAK2 (118675173): serine/threonine-protein kinase PAK 2 [K04410; EC 2.7.11.1]
* MAP3K7 (118659996): mitogen-activated protein kinase kinase kinase 7 isoform X1 [K04427; EC 2.7.11.25]
* MAP2K7 (118659182): dual specificity mitogen-activated protein kinase kinase 7 isoform X1 [K04431; EC 2.7.12.2]
* 118662418: dual specificity mitogen-activated protein kinase kinase 3-like [K04432; EC 2.7.12.2]
* MAP2K6 (118672023): dual specificity mitogen-activated protein kinase kinase 6 isoform X1 [K04433; EC 2.7.12.2]
* CRK (118671896): adapter molecule crk isoform X1 [K04438]
* CRKL (118678200): crk-like protein isoform X1 [K04438]
* 118652068: mitogen-activated protein kinase 9-like [K04440; EC 2.7.11.24]
* MAPK9 (118657754): mitogen-activated protein kinase 9 isoform X1 [K04440; EC 2.7.11.24]
* MAPK10 (118670993): mitogen-activated protein kinase 10 isoform X1 [K04440; EC 2.7.11.24]
* MAPK8 (118679322): mitogen-activated protein kinase 8 isoform X1 [K04440; EC 2.7.11.24]
* MAPK11 (118657384): mitogen-activated protein kinase 11 isoform X1 [K04441; EC 2.7.11.24]
* MAPK13 (118660246): mitogen-activated protein kinase 13 [K04441; EC 2.7.11.24]
* MAPK14 (118660247): mitogen-activated protein kinase 14 isoform X1 [K04441; EC 2.7.11.24]
* NFATC1 (118663810): nuclear factor of activated T-cells, cytoplasmic 1 isoform X1 [K04446]
* JUN (118676104): transcription factor AP-1 [K04448]
* AKT1 (118655031): RAC-alpha serine/threonine-protein kinase isoform X1 [K04456; EC 2.7.11.1]
* AKT2 (118674834): RAC-beta serine/threonine-protein kinase [K04456; EC 2.7.11.1]
* AKT3 (118678909): RAC-gamma serine/threonine-protein kinase isoform X1 [K04456; EC 2.7.11.1]
* CHUK (118669852): inhibitor of nuclear factor kappa-B kinase subunit alpha isoform X1 [K04467; EC 2.7.11.10]
* GNAO1 (118674453): guanine nucleotide-binding protein G(o) subunit alpha isoform X1 [K04534]
* GNB1 (118655599): guanine nucleotide-binding protein G(I)/G(S)/G(T) subunit beta-1 [K04536]
* GNB2 (118655733): guanine nucleotide-binding protein G(I)/G(S)/G(T) subunit beta-2 [K04537]
* GNB4 (118676150): guanine nucleotide-binding protein subunit beta-4 isoform X1 [K04538]
* GNB5 (118651993): guanine nucleotide-binding protein subunit beta-5 [K04539]
* GNG3 (118648957): guanine nucleotide-binding protein G(I)/G(S)/G(O) subunit gamma-3 [K04540]
* GNG4 (118678724): guanine nucleotide-binding protein G(I)/G(S)/G(O) subunit gamma-4 [K04541]
* 118653683: guanine nucleotide-binding protein G(I)/G(S)/G(O) subunit gamma-5-like [K04542]
* 118661166: guanine nucleotide-binding protein G(I)/G(S)/G(O) subunit gamma-5-like [K04542]
* 118663367: LOW QUALITY PROTEIN: guanine nucleotide-binding protein G(I)/G(S)/G(O) subunit gamma-5-like [K04542]
* 118666631: guanine nucleotide-binding protein G(I)/G(S)/G(O) subunit gamma-5-like [K04542]
* 118673940: guanine nucleotide-binding protein G(I)/G(S)/G(O) subunit gamma-5-like [K04542]
* GNG5 (118675273): guanine nucleotide-binding protein G(I)/G(S)/G(O) subunit gamma-5 [K04542]
* GNG7 (118658681): guanine nucleotide-binding protein G(I)/G(S)/G(O) subunit gamma-7 [K04543]
* GNG8 (118652811): guanine nucleotide-binding protein G(I)/G(S)/G(O) subunit gamma-8 [K04544]
* 118658043: guanine nucleotide-binding protein G(I)/G(S)/G(O) subunit gamma-10-like [K04545]
* GNG10 (118667187): guanine nucleotide-binding protein G(I)/G(S)/G(O) subunit gamma-10 [K04545]
* 118666214: guanine nucleotide-binding protein G(I)/G(S)/G(O) subunit gamma-11 [K04546]
* GNG13 (118652936): guanine nucleotide-binding protein G(I)/G(S)/G(O) subunit gamma-13 [K04547]
* 118666579: guanine nucleotide-binding protein G(T) subunit gamma-T1-like [K04548]
* GNGT2 (118672316): guanine nucleotide-binding protein G(I)/G(S)/G(O) subunit gamma-T2 [K04549]
* BCL2L1 (118663066): bcl-2-like protein 1 isoform X1 [K04570]
* GNAI1 (118666051): guanine nucleotide-binding protein G(i) subunit alpha-1 isoform X1 [K04630]
* GNAI2 (118668456): guanine nucleotide-binding protein G(i) subunit alpha-2 [K04630]
* GNAI3 (118673502): guanine nucleotide-binding protein G(i) subunit alpha isoform X1 [K04630]
* 118675794: guanine nucleotide-binding protein G(i) subunit alpha-like [K04630]
* GNAQ (118667437): guanine nucleotide-binding protein G(q) subunit alpha [K04634]
* GNA11 (118658361): guanine nucleotide-binding protein subunit alpha-11 [K04635]
* 118649569: LOW QUALITY PROTEIN: ribosomal protein S6 kinase beta-2-like [K04688; EC 2.7.11.1]
* 118649570: ribosomal protein S6 kinase beta-2-like [K04688; EC 2.7.11.1]
* RPS6KB2 (118665219): ribosomal protein S6 kinase beta-2 [K04688; EC 2.7.11.1]
* RPS6KB1 (118671643): ribosomal protein S6 kinase beta-1 isoform X1 [K04688; EC 2.7.11.1]
* BID (118652071): BH3-interacting domain death agonist isoform X1 [K04726]
* ATM (118664416): serine-protein kinase ATM isoform X1 [K04728; EC 2.7.11.1]
* MYD88 (118668344): myeloid differentiation primary response protein MyD88 isoform X1 [K04729]
* IRAK1 (118654047): interleukin-1 receptor-associated kinase 1 isoform X1 [K04730; EC 2.7.11.1]
* IRAK4 (118649743): interleukin-1 receptor-associated kinase 4 isoform X1 [K04733; EC 2.7.11.1]
* NFKBIA (118677878): NF-kappa-B inhibitor alpha [K04734]
* RELA (118665292): transcription factor p65 [K04735]
* ITPR1 (118668410): inositol 1,4,5-trisphosphate receptor type 1 isoform X1 [K04958]
* ITPR2 (118652119): inositol 1,4,5-trisphosphate receptor type 2 isoform X1 [K04959]
* ITPR3 (118679657): inositol 1,4,5-trisphosphate receptor type 3 isoform X1 [K04960]
* TNFRSF1B (118676259): tumor necrosis factor receptor superfamily member 1B isoform X1 [K05141]
* TBK1 (118651925): serine/threonine-protein kinase TBK1 isoform X1 [K05410; EC 2.7.11.10]
* IRF3 (118655420): interferon regulatory factor 3 isoform X1 [K05411]
* 118667586: interferon omega-1-like [K05414]
* IFNB1 (118666805): interferon beta [K05415]
* TAP1 (118679553): antigen peptide transporter 1 isoform X1 [K05653; EC 7.4.2.14]
* TAP2 (118679593): antigen peptide transporter 2 isoform X1 [K05654; EC 7.4.2.14]
* PTK2 (118670566): focal adhesion kinase 1 isoform X1 [K05725; EC 2.7.10.2]
* PAK3 (118654601): serine/threonine-protein kinase PAK 3 [K05733; EC 2.7.11.1]
* PAK4 (118674197): serine/threonine-protein kinase PAK 4 isoform X1 [K05734; EC 2.7.11.1]
* PAK6 (118649756): serine/threonine-protein kinase PAK 6 [K05735; EC 2.7.11.1]
* PAK5 (118663735): serine/threonine-protein kinase PAK 5 [K05736; EC 2.7.11.1]
* LIMK1 (118656671): LIM domain kinase 1 isoform X1 [K05743; EC 2.7.11.1]
* LIMK2 (118678110): LIM domain kinase 2 isoform X1 [K05744; EC 2.7.11.1]
* PXN (118678208): paxillin isoform X1 [K05760]
* 118651845: cofilin-1-like [K05765]
* 118660608: cofilin-1-like [K05765]
* 118661786: cofilin-1-like [K05765]
* CFL1 (118665287): cofilin-1 [K05765]
* PLCG2 (118674206): 1-phosphatidylinositol 4,5-bisphosphate phosphodiesterase gamma-2 isoform X1 [K05859; EC 3.1.4.11]
* CDC25C (118658931): M-phase inducer phosphatase 3 isoform X1 [K05867; EC 3.1.3.48]
* CCNB1 (118656280): G2/mitotic-specific cyclin-B1 isoform X1 [K05868]
* PTK2B (118659060): protein-tyrosine kinase 2-beta isoform X1 [K05871; EC 2.7.10.2]
* PPP3R2 (118667234): calcineurin subunit B type 2 [K06268]
* PPP3R1 (118668920): calcineurin subunit B type 1 isoform X1 [K06268]
* CD3D (118664240): T-cell surface glycoprotein CD3 delta chain [K06450]
* CD3E (118664241): T-cell surface glycoprotein CD3 epsilon chain isoform X1 [K06451]
* CD3G (118664239): T-cell surface glycoprotein CD3 gamma chain [K06452]
* CD247 (118673501): T-cell surface glycoprotein CD3 zeta chain isoform X1 [K06453]
* CD4 (118651657): T-cell surface glycoprotein CD4 isoform X1 [K06454]
* WEE1 (118664810): wee1-like protein kinase isoform X1 [K06632; EC 2.7.11.1]
* WEE2 (118665733): wee1-like protein kinase 2 [K06632; EC 2.7.11.1]
* ATR (118677681): serine/threonine-protein kinase ATR isoform X1 [K06640; EC 2.7.11.1]
* BST2 (118652630): bone marrow stromal antigen 2 isoform X1 [K06731]
* 118652788: saoe class I histocompatibility antigen, A alpha chain-like isoform X1 [K06751]
* 118655123: saoe class I histocompatibility antigen, A alpha chain-like isoform X1 [K06751]
* 118655161: class I histocompatibility antigen, Gogo-B*0102 alpha chain-like isoform X1 [K06751]
* 118655171: class I histocompatibility antigen, Gogo-C*0203 alpha chain-like [K06751]
* 118658369: BOLA class I histocompatibility antigen, alpha chain BL3-7-like isoform X1 [K06751]
* 118659954: patr class I histocompatibility antigen, A-126 alpha chain-like isoform X1 [K06751]
* 118659955: patr class I histocompatibility antigen, A-126 alpha chain-like isoform X1 [K06751]
* 118659956: patr class I histocompatibility antigen, A-2 alpha chain-like isoform X1 [K06751]
* 118659957: patr class I histocompatibility antigen, A-126 alpha chain-like [K06751]
* 118662409: patr class I histocompatibility antigen, A-126 alpha chain-like isoform X1 [K06751]
* 118679578: patr class I histocompatibility antigen, B-1 alpha chain-like isoform X1 [K06751]
* MTOR (118675322): serine/threonine-protein kinase mTOR isoform X1 [K07203; EC 2.7.11.1]
* IKBKB (118650776): inhibitor of nuclear factor kappa-B kinase subunit beta isoform X1 [K07209; EC 2.7.11.10]
* IKBKG (118653690): NF-kappa-B essential modulator isoform X1 [K07210]
* GNB3 (118649724): guanine nucleotide-binding protein G(I)/G(S)/G(T) subunit beta-3 [K07825]
* GNG2 (118655246): guanine nucleotide-binding protein G(I)/G(S)/G(O) subunit gamma-2 isoform X1 [K07826]
* KRAS (118649554): GTPase KRas isoform X1 [K07827]
* NRAS (118672986): GTPase NRas [K07828]
* RAC2 (118651367): ras-related C3 botulinum toxin substrate 2 [K07860]
* RAC3 (118671203): ras-related C3 botulinum toxin substrate 3 isoform X1 [K07861]
* B2M (118651123): beta-2-microglobulin [K08055]
* PDIA3 (118650961): protein disulfide-isomerase A3 [K08056; EC 5.3.4.1]
* CALR (118652589): calreticulin [K08057]
* TAPBP (118679520): tapasin [K08058]
* 118654943: cytochrome c [K08738]
* 118666111: cytochrome c [K08738]
* 118679308: cytochrome c [K08738]
* TRAF5 (118672932): TNF receptor-associated factor 5 isoform X1 [K09849]
* TLR2 (118658736): toll-like receptor 2 [K10159]
* TLR4 (118667106): toll-like receptor 4 [K10160]
* CUL4A (118650939): cullin-4A isoform X1 [K10609]
* CUL4B (118653355): cullin-4B isoform X1 [K10609]
* DDB1 (118649040): DNA damage-binding protein 1 isoform X1 [K10610]
* RNF7 (118668109): RING-box protein 2 isoform X1 [K10611]
* 118676345: RING-box protein 2-like [K10611]
* CUL5 (118664410): cullin-5 [K10612]
* 118664400: LOW QUALITY PROTEIN: tripartite motif-containing protein 5-like [K10648; EC 2.3.2.27]
* 118664739: LOW QUALITY PROTEIN: tripartite motif-containing protein 5-like [K10648; EC 2.3.2.27]
* 118664744: tripartite motif-containing protein 5-like isoform X1 [K10648; EC 2.3.2.27]
* 118664747: tripartite motif-containing protein 5-like [K10648; EC 2.3.2.27]
* 118664748: LOW QUALITY PROTEIN: tripartite motif-containing protein 5-like [K10648; EC 2.3.2.27]
* DCAF1 (118668431): DDB1- and CUL4-associated factor 1 isoform X1 [K11789; EC 2.7.11.1]
* AP1G1 (118674629): AP-1 complex subunit gamma-1 isoform X1 [K12391]
* AP1G2 (118678992): AP-1 complex subunit gamma-like 2 isoform X1 [K12391]
* AP1B1 (118678278): AP-1 complex subunit beta-1 isoform X1 [K12392]
* AP1M1 (118652618): AP-1 complex subunit mu-1 [K12393]
* AP1M2 (118659332): AP-1 complex subunit mu-2 isoform X1 [K12393]
* AP1S2 (118653738): AP-1 complex subunit sigma-2 isoform X1 [K12394]
* AP1S1 (118656369): AP-1 complex subunit sigma-1A isoform X1 [K12394]
* AP1S3 (118661350): AP-1 complex subunit sigma-3 isoform X1 [K12395]
* STING1 (118659024): stimulator of interferon genes protein [K12654]
* BAK1 (118679638): bcl-2 homologous antagonist/killer isoform X1 [K14021]
* NFATC2 (118663102): nuclear factor of activated T-cells, cytoplasmic 2 isoform X1 [K17332]
* NFATC3 (118674263): nuclear factor of activated T-cells, cytoplasmic 3 isoform X1 [K17333]
* NFATC4 (118678581): nuclear factor of activated T-cells, cytoplasmic 4 [K17334]
* CGAS (118660304): cyclic GMP-AMP synthase [K17834; EC 2.7.7.86]
* PRKCB (118655815): protein kinase C beta type isoform X1 [K19662; EC 2.7.11.13]
* PRKCG (118660957): protein kinase C gamma type [K19663; EC 2.7.11.13]
* CCNB2 (118652951): G2/mitotic-specific cyclin-B2 isoform X1 [K21770]
* CCNB3 (118654482): G2/mitotic-specific cyclin-B3 [K21771]
* SAMHD1 (118663036): deoxynucleoside triphosphate triphosphohydrolase SAMHD1 [K22544; EC 3.1.5.-]
* TAPBPL (118649427): tapasin-related protein [K28445]
